A KEGG organism pathway
Organism: Spiractinospora alimapuensis (Prokaryotes > Bacteria > Actinomycetota > Spiractinospora)
Genes are placed on KEGG's reference pathway by orthology. The organism may not use every step.

[Reactions]
L-Glutamate => L-Glutamyl 5-phosphate. ATP + L-Glutamate <=> ADP + L-Glutamyl 5-phosphate (R00239, EC 2.7.2.11). Catalysed by glutamate 5-kinase: J4H86_24875.
L-Glutamyl 5-phosphate => L-Glutamate 5-semialdehyde. L-Glutamate 5-semialdehyde + Orthophosphate + NADP+ <=> L-Glutamyl 5-phosphate + NADPH + H+ (R03313, EC 1.2.1.41). Catalysed by glutamate-5-semialdehyde dehydrogenase: J4H86_24915.

Name of this pathway: Carbapenem biosynthesis - Spiractinospora alimapuensis
KEGG pathway saiu00332
Class: Metabolism > Biosynthesis of other secondary metabolites
